N-acetylneuraminate metabolism in Marispirochaeta aestuarii

Class: Amino-sugar metabolism. Proteins placed by automatic annotation (unreviewed entries).

Member: N-acylneuraminate cytidylyltransferase (EC 2.7.7.43). Genes: B4O97_11920 (A0A1Y1RWP6)
  an N-acylneuraminate + CTP = a CMP-N-acyl-beta-neuraminate + diphosphate [RHEA:11344]
